Aromatic amino acid biosynthesis in Rouxiella chamberiensis DSM 28324

Genome GCF_026967475.1 (Gammaproteobacteria); 18 of 23 orthologous groups present.

- AroG1, 3-deoxy-D-arabino-heptulosonate 7-phosphate (DAHP) synthase (COG0722; EC 2.5.1.54): O1V66_RS09795 (WP_045046591.1, 350 aa), O1V66_RS12015 (WP_045046217.1, 350 aa), O1V66_RS13785 (WP_045048587.1, 358 aa)
  D-erythrose 4-phosphate + phosphoenolpyruvate + H2O = 7-phospho-2-dehydro-3-deoxy-D-arabino-heptonate + phosphate
- AroB, 3-dehydroquinate synthetase (COG0337; EC 4.2.3.4): O1V66_RS18690 (WP_045048655.1, 362 aa)
  7-phospho-2-dehydro-3-deoxy-D-arabino-heptonate = 3-dehydroquinate + phosphate
- AroD, 3-dehydroquinate dehydratase (COG0710; EC 4.2.1.10): O1V66_RS17760 (WP_052673441.1, 257 aa)
  3-dehydroquinate = 3-dehydroshikimate + H2O
- AroQ, 3-dehydroquinate dehydratase (COG0757; EC 4.2.1.10): O1V66_RS15390 (WP_045048312.1, 150 aa)
  3-dehydroquinate = 3-dehydroshikimate + H2O
- AroE, Shikimate 5-dehydrogenase (COG0169; EC 1.1.1.25): O1V66_RS19105 (WP_045049869.1, 272 aa)
  shikimate + NADP(+) = 3-dehydroshikimate + NADPH + H(+)
- AroK, Shikimate kinase (COG0703; EC 2.7.1.71): O1V66_RS13245 (WP_045046004.1, 174 aa), O1V66_RS18685 (WP_009635755.1, 173 aa)
  shikimate + ATP = 3-phosphoshikimate + ADP + H(+)
- AroA, 5-enolpyruvylshikimate-3-phosphate synthase (COG0128; EC 2.5.1.19): O1V66_RS11210 (WP_045046359.1, 427 aa)
  3-phosphoshikimate + phosphoenolpyruvate = 5-O-(1-carboxyvinyl)-3-phosphoshikimate + phosphate
- AroC, Chorismate synthase (COG0082; EC 4.2.3.5): O1V66_RS01920 (WP_045047418.1, 361 aa)
  5-O-(1-carboxyvinyl)-3-phosphoshikimate = chorismate + phosphate
- PheA, Chorismate mutase (COG1605; EC 5.4.99.5): O1V66_RS13775 (WP_045048589.1, 385 aa), O1V66_RS13780 (WP_045048588.1, 373 aa), O1V66_RS20875 (WP_045049608.1, 184 aa)
  chorismate = prephenate
- PheA2, Prephenate dehydratase (COG0077; EC 4.2.1.51): O1V66_RS13775 (WP_045048589.1, 385 aa)
  prephenate + H(+) = 3-phenylpyruvate + CO2 + H2O
- TyrA, Prephenate dehydrogenase (COG0287; EC 1.3.1.12): O1V66_RS13780 (WP_045048588.1, 373 aa)
  prephenate + NAD(+) = 3-(4-hydroxyphenyl)pyruvate + CO2 + NADH
- TrpE, Anthranilate/para-aminobenzoate synthases component I (COG0147): O1V66_RS09305 (WP_045046673.1, 520 aa), O1V66_RS10210 (WP_045046522.1, 460 aa)
- PabA, Anthranilate/para-aminobenzoate synthase component II (glutamine amidotransferase) (COG0512): O1V66_RS18740 (WP_045048646.1, 191 aa)
- TrpD, Anthranilate phosphoribosyltransferase glycosyltransferase domain (COG0547; EC 2.4.2.18): O1V66_RS11615 (WP_269127495.1, 334 aa)
  N-(5-phospho-beta-D-ribosyl)anthranilate + diphosphate = 5-phospho-alpha-D-ribose 1-diphosphate + anthranilate
- TrpF, Phosphoribosylanthranilate isomerase (COG0135; EC 5.3.1.24): O1V66_RS09315 (WP_045046670.1, 454 aa)
  N-(5-phospho-beta-D-ribosyl)anthranilate = 1-(2-carboxyphenylamino)-1-deoxy-D-ribulose 5-phosphate
- TrpC, Indole-3-glycerol phosphate synthase (COG0134; EC 4.1.1.48): O1V66_RS09315 (WP_045046670.1, 454 aa)
  1-(2-carboxyphenylamino)-1-deoxy-D-ribulose 5-phosphate + H(+) = (1S,2R)-1-C-(indol-3-yl)glycerol 3-phosphate + CO2 + H2O
- TrpA, Tryptophan synthase alpha chain (COG0159; EC 4.2.1.20): O1V66_RS09325 (WP_045046668.1, 268 aa)
  (1S,2R)-1-C-(indol-3-yl)glycerol 3-phosphate + L-serine = D-glyceraldehyde 3-phosphate + L-tryptophan + H2O
- TrpB, Tryptophan synthase beta chain (COG0133; EC 4.2.1.20): O1V66_RS09320 (WP_045046669.1, 396 aa)
  (1S,2R)-1-C-(indol-3-yl)glycerol 3-phosphate + L-serine = D-glyceraldehyde 3-phosphate + L-tryptophan + H2O
Not found in this genome: AroGA (COG2876), AroG2 (COG3200), AroK2 (COG1685), AroH (COG4401), TrpB2 (COG1350)
